# Photosynthesis > photophosphorylation > photosystem II > photosynthetic acclimation > non-photochemical quenching (NPQ) > qH-type antenna quenching

Organism: Lotus japonicus
Source: MapMan bin assignment (MapMan store resource 543)

Photosynthesis > photophosphorylation > photosystem II > photosynthetic acclimation > non-photochemical quenching (NPQ) > qH-type antenna quenching > regulatory protein (LCNP) (1):
- lotjagi1g1v0034700

Photosynthesis > photophosphorylation > photosystem II > photosynthetic acclimation > non-photochemical quenching (NPQ) > qH-type antenna quenching > regulatory protein (SOQ1) (1):
lotjagi1g1v0748400

Photosynthesis > photophosphorylation > photosystem II > photosynthetic acclimation > non-photochemical quenching (NPQ) > qH-type antenna quenching > regulatory protein (ROQH1) (2):
- lotjagi3g1v0226300
- lotjagi3g1v0261300

Identifier: 1.1.1.5.3.2
Parent bin: Photosynthesis > photophosphorylation > photosystem II > photosynthetic acclimation > non-photochemical quenching (NPQ)
Child terms with annotated genes: Photosynthesis > photophosphorylation > photosystem II > photosynthetic acclimation > non-photochemical quenching (NPQ) > qH-type antenna quenching > regulatory protein (LCNP) (1); Photosynthesis > photophosphorylation > photosystem II > photosynthetic acclimation > non-photochemical quenching (NPQ) > qH-type antenna quenching > regulatory protein (SOQ1) (1); Photosynthesis > photophosphorylation > photosystem II > photosynthetic acclimation > non-photochemical quenching (NPQ) > qH-type antenna quenching > regulatory protein (ROQH1) (2)
